Tetrahydrofolate interconversion in Glossina morsitans morsitans

Class: One-carbon metabolism. Proteins placed by automatic annotation (unreviewed entries).

Member: formate--tetrahydrofolate ligase (EC 6.3.4.3). Genes: GMOY003366 (A0A1B0FHS0)
  (6S)-5,6,7,8-tetrahydrofolate + formate + ATP = (6R)-10-formyltetrahydrofolate + ADP + phosphate [RHEA:20221]
Member: methenyltetrahydrofolate cyclohydrolase (EC 3.5.4.9); formate--tetrahydrofolate ligase (EC 6.3.4.3). Genes: D3TL51
  (6R)-5,10-methenyltetrahydrofolate + H2O = (6R)-10-formyltetrahydrofolate + H(+) [RHEA:23700]
  (6S)-5,6,7,8-tetrahydrofolate + formate + ATP = (6R)-10-formyltetrahydrofolate + ADP + phosphate [RHEA:20221]
Member: methenyltetrahydrofolate cyclohydrolase (EC 3.5.4.9); methylenetetrahydrofolate dehydrogenase (NADP(+)) (EC 1.5.1.5); formate--tetrahydrofolate ligase (EC 6.3.4.3). Genes: GMOY005527 (A0A1B0FNQ7)
  (6R)-5,10-methenyltetrahydrofolate + H2O = (6R)-10-formyltetrahydrofolate + H(+) [RHEA:23700]
  (6R)-5,10-methylene-5,6,7,8-tetrahydrofolate + NADP(+) = (6R)-5,10-methenyltetrahydrofolate + NADPH [RHEA:22812]
  (6S)-5,6,7,8-tetrahydrofolate + formate + ATP = (6R)-10-formyltetrahydrofolate + ADP + phosphate [RHEA:20221]
Other members. Genes: D3TN05, D3TQ40, GMOY003727 (A0A1B0FIS9), GMOY004748 (A0A1B0FLJ8), GMOY004037 (A0A1D6UMJ1)
